# Lipid metabolism > sphingolipid biosynthesis > glycosylinositol phosphorylceramide (GIPC) biosynthesis > inositol phosphorylceramide glucuronosyltransferase (IPUT1)

Organism: Setaria viridis
Source: MapMan bin assignment (PLAZA 5.0)

Genes assigned to this bin (1):
- LOC117863581 (inositol phosphorylceramide glucuronosyltransferase 1)

Identifier: 5.4.14.2
Parent bin: Lipid metabolism > sphingolipid biosynthesis > glycosylinositol phosphorylceramide (GIPC) biosynthesis
